A KEGG organism pathway
Organism: Kiritimatiella glycovorans (Prokaryotes > Bacteria > Kiritimatiellota > Kiritimatiella)
The steps and any description are KEGG's general ones. This genome's genes are matched to them by orthology.

## Genes
rpoD (L21SP4_02352): RNA polymerase sigma factor RpoD [K03086]
rpoN1 (L21SP4_02084): RNA polymerase sigma-54 factor 1 [K03092]

The pathway described above: Flagellar assembly - Kiritimatiella glycovorans
KEGG pathway vbl02040
Class: Cellular Processes > Cell motility
